A KEGG organism pathway
Organism: Serratia symbiotica (Prokaryotes > Bacteria > Enterobacteria > Serratia)
The steps and any description are KEGG's general ones. This genome's genes are matched to them by orthology.

## Reaction sequence 1
1) Acetyl-CoA <=> Acetyl phosphate. Acetyl-CoA + Orthophosphate <=> CoA + Acetyl phosphate (R00230, EC 2.3.1.8). Catalysed by phosphate acetyltransferase: pta (SCc_500).
2) Acetyl phosphate <=> Acetate. ATP + Acetate <=> ADP + Acetyl phosphate (R00315, EC 2.7.2.1). Catalysed by acetate kinase: ackA (SCc_499).

## Further reactions
- Acetyl-CoA => Malonyl-CoA. ATP + Acetyl-CoA + HCO3- <=> ADP + Orthophosphate + Malonyl-CoA (R00742, EC 6.4.1.2). Catalysed by acetyl-CoA carboxylase, biotin carboxylase subunit: accC (SCc_737); acetyl-CoA carboxylase carboxyl transferase subunit alpha: accA (SCc_220); acetyl-CoA carboxylase carboxyl transferase subunit beta: accD (SCc_493); acetyl-CoA carboxylase biotin carboxyl carrier protein: accB (SCc_738).
- Succinate => Succinyl-CoA. ATP + Succinate + CoA <=> ADP + Orthophosphate + Succinyl-CoA (R00405, EC 6.2.1.5). Catalysed by succinyl-CoA synthetase alpha subunit: sucD (SCc_251); succinyl-CoA synthetase beta subunit: sucC (SCc_252).
- 10-Formyltetrahydrofolate => 5,10-Methenyltetrahydrofolate. 5,10-Methenyltetrahydrofolate + H2O <=> 10-Formyltetrahydrofolate + H+ (R01655, EC 3.5.4.9). Catalysed by methylenetetrahydrofolate dehydrogenase (NADP+) / methenyltetrahydrofolate cyclohydrolase: folD (SCc_329).
- 5,10-Methenyltetrahydrofolate => 5,10-Methylenetetrahydrofolate. 5,10-Methylenetetrahydrofolate + NADP+ <=> 5,10-Methenyltetrahydrofolate + NADPH (R01220, EC 1.5.1.5). Catalysed by methylenetetrahydrofolate dehydrogenase (NADP+) / methenyltetrahydrofolate cyclohydrolase: folD.

## Compounds on the reference map, across all species
CO2; Pyruvate; Acetyl-CoA; 2-Oxoglutarate; Acetate; Oxaloacetate; Succinate; Glyoxylate; Formate; Phosphoenolpyruvate; Malonyl-CoA; Succinyl-CoA; Propanoyl-CoA; Tetrahydrofolate; Fumarate; 5,10-Methylenetetrahydrofolate; (S)-Malate; Citrate; 3-Oxopropanoate; Acetyl phosphate; Succinate semialdehyde; 10-Formyltetrahydrofolate; CO; HCO3-; Isocitrate; Acetoacetyl-CoA; cis-Aconitate; 5-Methyltetrahydrofolate; 5,10-Methenyltetrahydrofolate; (3S)-Citryl-CoA; (S)-Methylmalonyl-CoA; Crotonoyl-CoA; Propenoyl-CoA; 4-Hydroxybutanoic acid; (3S)-Citramalyl-CoA; 3-Hydroxypropanoate; (S)-3-Hydroxybutanoyl-CoA; (R)-Methylmalonyl-CoA; L-Malyl-CoA; 3-Hydroxypropionyl-CoA; L-erythro-3-Methylmalyl-CoA; 2-Methylfumaryl-CoA; 4-Hydroxybutyryl-CoA; 3-Methylfumaryl-CoA

This pathway is Carbon fixation pathways in prokaryotes - Serratia symbiotica.
KEGG pathway ssz00720
Class: Metabolism > Energy metabolism

Carbon fixation is an important pathway for autotrophs living in various environments. Plants and cyanobacteria fix CO2 as organic compounds using solar energy mainly by the reductive pentose phosphate cycle (also called Calvin cycle, Calvin-Benson cycle, or Calvin-Benson-Bassham cycle). There are, at least, five additional carbon fixation pathways known to exist in autotrophic bacteria and archaea, which differ in reducing compounds, energy source, and oxygen sensitivity of enzymes. (i) The reductive citric acid cycle (Arnon-Buchanan cycle) is found in microaerophiles and anaerobes, such as green sulfur bacteria. In one complete turn of this cycle, four molecules of CO2 are fixed by the enzymes that are sensitive to oxygen, resulting in the production of one molecule of oxaloacetate, which is itself an intermediate of the cycle. (ii) The reductive acetyl-CoA pathway (Wood-Ljungdahl pathway) is found in strictly anaerobic bacteria and archaea (Proteobacteria, Planctomycetes, Spirochaetes, and Euryarchaeota), some of which are methane-forming. A bifunctional enzyme, carbon monoxide dehydrogenase/acetyl-CoA synthase, catalyzes the reactions from CO2 to CO and from CO2 to a methyl group, and then to generate acetyl-CoA. (iii) The 3-hydroxypropionate bicycle is found in some green non-sulphur bacteria of the family Chloroflexaceae. In one complete turn of this bicycle, three molecules of bicarbonate are converted into one molecule of pyruvate. In addition, this bicycle provides the secondary benefit of useful intermediates for biosynthesis: acetyl-CoA, glyoxylate, and succinyl-CoA. (iv) The hydroxypropionate-hydroxybutyrate cycle is found in aerobic Crenarchaeota, Acidianus, Metallosphaera, and Sulfolobales. Some of the intermediates and the carboxylation reactions are the same as in the 3-hydroxypropionate bicycle. One complete turn of this cycle generates two molecules of acetyl-CoA, one of which is reutilized in the the cycle and the other is removed for cell material biosynthesis. (v) The dicarboxylate-hydroxybutyrate cycle was named after its intermediates: succinate (a kind of dicarboxylate) and hydroxybutyrate. This cycle has been found only in Ignicoccus hospitals, a strictly anaerobic hyperthermophilic archaea. Recent genome study suggests that this cycle may exist in Desulfurococcales (to which Ignicoccus belongs) and Thermoproteales (a taxon close to the origin of archaea). The first half of the cycle, from acetyl-CoA to succinate-CoA, corresponds to the reductive citric acid cycle and the latter half of the cycle, from succinate-CoA to two molecules of acetyl-CoA, corresponds to the hydroxypropionate-hydroxybutyrate cycle.

## Modules complete in this genome
- Phosphate acetyltransferase-acetate kinase pathway, acetyl-CoA => acetate (M00579)

## Related pathways
- Carbon fixation by Calvin cycle
